# Glycosphingolipid biosynthesis - lacto and neolacto series - Eptesicus fuscus (big brown bat)
KEGG pathway efus00601
Organism: Eptesicus fuscus (big brown bat) (Eukaryotes > Animals > Mammals > Chiroptera)
Derived from the reference map by orthology, which does not show that the pathway is active here.
Class: Metabolism > Glycan biosynthesis and metabolism

Glycosphingolipid biosynthesis, lacto-series, LacCer => Lc4Cer (module M00070, complete in this genome)
1. Lactosylceramide => Lc3Cer. UDP-N-acetyl-D-glucosamine + Lactosylceramide <=> UDP + Lc3Cer (R05971, EC 2.4.1.206). Catalysed by beta-1,3-N-acetylglucosaminyltransferase 5: B3GNT5 (103286766).
2. Lc3Cer => Lc4Cer. UDP-D-galactose + Lc3Cer <=> UDP + Lc4Cer (R06006, EC 2.4.1.86). Catalysed by beta-1,3-galactosyltransferase 5: B3GALT5 (103289807); beta-1,3-galactosyltransferase 1: B3GALT1 (103283350); beta-1,3-galactosyltransferase 2: B3GALT2 (103301615).

Further reactions
  Lc3Cer => Paragloboside. UDP-D-galactose + Lc3Cer <=> UDP + Paragloboside (R05977, EC 2.4.1.275, 2.4.1.-). Catalysed by beta-1,4-galactosyltransferase 1: B4GALT1 (103286482); beta-1,4-galactosyltransferase 2: B4GALT2 (103294809); beta-1,4-galactosyltransferase 3: B4GALT3 (103296477); beta-1,4-galactosyltransferase 4: B4GALT4 (103290708).
  Lc4Cer => 3'-isoLM1. CMP-N-acetylneuraminate + Lc4Cer <=> CMP + 3'-isoLM1 (R06153, EC 2.4.3.6). Catalysed by N-acetyllactosaminide alpha-2,3-sialyltransferase (sialyltransferase 6): ST3GAL3 (103294816); beta-galactoside alpha-2,3-sialyltransferase (sialyltransferase 4C): ST3GAL4 (103286928).
  Lc4Cer => IV2Fuc-Lc4Cer. GDP-L-fucose + Lc4Cer <=> GDP + IV2Fuc-Lc4Cer (R06156, EC 2.4.1.69). Catalysed by galactoside 2-L-fucosyltransferase 1/2: FUT1 (103297654), 103297656, FUT2 (103297782).
  IV2Fuc-Lc4Cer => Type IA glycolipid. UDP-N-acetyl-D-galactosamine + IV2Fuc-Lc4Cer <=> UDP + Type IA glycolipid (R06167, EC 2.4.1.40). Catalysed by histo-blood group ABO system transferase: ABO (103296154), 114226776.
  IV2Fuc-Lc4Cer => Type IB glycolipid. UDP-D-galactose + IV2Fuc-Lc4Cer <=> UDP + Type IB glycolipid (R06168, EC 2.4.1.37). Catalysed by histo-blood group ABO system transferase: ABO, 114226776.
  (Gal)3 (Glc)1 (GlcNAc)1 (Cer)1 => Type IB glycolipid. GDP-L-fucose + G00038 <=> GDP + Type IB glycolipid (R06170, EC 2.4.1.69). Catalysed by galactoside 2-L-fucosyltransferase 1/2: FUT1, 103297656, FUT2.
  Paragloboside => nLc5Cer. UDP-N-acetyl-D-glucosamine + Paragloboside <=> UDP + nLc5Cer (R05975, EC 2.4.1.149). Catalysed by N-acetyllactosaminide beta-1,3-N-acetylglucosaminyltransferase: B3GNT2 (103291495); beta-1,3-N-acetylglucosaminyltransferase 3: B3GNT3 (103299580); beta-1,3-N-acetylglucosaminyltransferase 4: B3GNT4 (103287024).
  nLc5Cer => nLc6Cer. UDP-D-galactose + nLc5Cer <=> UDP + nLc6Cer (R06033, EC 2.4.1.-). Catalysed by beta-1,4-galactosyltransferase 1: B4GALT1; beta-1,4-galactosyltransferase 3: B4GALT3; beta-1,4-galactosyltransferase 4: B4GALT4.
  nLc6Cer => nLc7Cer. UDP-N-acetyl-D-glucosamine + nLc6Cer <=> UDP + nLc7Cer (R05974, EC 2.4.1.149). Catalysed by N-acetyllactosaminide beta-1,3-N-acetylglucosaminyltransferase: B3GNT2; beta-1,3-N-acetylglucosaminyltransferase 3: B3GNT3.
  nLc6Cer => VI2Fuc-nLc6. GDP-L-fucose + nLc6Cer <=> GDP + VI2Fuc-nLc6 (R06035, EC 2.4.1.69). Catalysed by galactoside 2-L-fucosyltransferase 1/2: FUT1, 103297656, FUT2.
  VI2Fuc-nLc6 => (Gal)3 (Glc)1 (GlcNAc)2 (LFuc)2 (Cer)1. GDP-L-fucose + VI2Fuc-nLc6 <=> GDP + G00081 (R06076, EC 2.4.1.152). Catalysed by 4-galactosyl-N-acetylglucosaminide 3-alpha-L-fucosyltransferase: FUT9 (103294635); galactoside alpha-1,3-fucosyltransferase 4: FUT4 (103292993).
  (Gal)3 (Glc)1 (GlcNAc)2 (LFuc)2 (Cer)1 => Trifucosyl Lewis y. GDP-L-fucose + G00081 <=> GDP + Trifucosyl Lewis y (R06227, EC 2.4.1.152, 2.4.1.-). Catalysed by 4-galactosyl-N-acetylglucosaminide 3-alpha-L-fucosyltransferase: FUT9; galactoside alpha-1,3-fucosyltransferase 4: FUT4.
  VI2Fuc-nLc6 => (Gal)4 (Glc)1 (GlcNAc)2 (LFuc)1 (Cer)1. UDP-D-galactose + VI2Fuc-nLc6 <=> UDP + G00083 (R06190, EC 2.4.1.37). Catalysed by histo-blood group ABO system transferase: ABO, 114226776.
  VI2Fuc-nLc6 => (Gal)3 (GalNAc)1 (Glc)1 (GlcNAc)2 (LFuc)1 (Cer)1. UDP-N-acetyl-D-galactosamine + VI2Fuc-nLc6 <=> UDP + G00072 (R06193, EC 2.4.1.40). Catalysed by histo-blood group ABO system transferase: ABO, 114226776.
  nLc6Cer => VI3NeuAc-nLc6Cer. CMP-N-acetylneuraminate + nLc6Cer <=> CMP + VI3NeuAc-nLc6Cer (R06037, EC 2.4.3.6). Catalysed by N-acetyllactosaminide alpha-2,3-sialyltransferase (sialyltransferase 10): ST3GAL6 (103301203).
  nLc6Cer => V3Fuc-nLc6Cer. GDP-L-fucose + nLc6Cer <=> GDP + V3Fuc-nLc6Cer (R06038, EC 2.4.1.152, 2.4.1.-). Catalysed by 4-galactosyl-N-acetylglucosaminide 3-alpha-L-fucosyltransferase: FUT9; galactoside alpha-1,3-fucosyltransferase 4: FUT4.
  V3Fuc-nLc6Cer => V3Fuc,III3Fuc-nLc6Cer. GDP-L-fucose + V3Fuc-nLc6Cer <=> GDP + V3Fuc,III3Fuc-nLc6Cer (R06221, EC 2.4.1.152, 2.4.1.-). Catalysed by 4-galactosyl-N-acetylglucosaminide 3-alpha-L-fucosyltransferase: FUT9; galactoside alpha-1,3-fucosyltransferase 4: FUT4.
  nLc6Cer => (Gal)3 (Glc)1 (GlcNAc)3 (Cer)1. UDP-N-acetyl-D-glucosamine + nLc6Cer <=> UDP + G00077 (R06189, EC 2.4.1.150). Catalysed by N-acetyllactosaminide beta-1,6-N-acetylglucosaminyltransferase: 103290189, 114233195, 129147099.
  nLc6Cer => III3Fuc-nLc6Cer. GDP-L-fucose + nLc6Cer <=> GDP + III3Fuc-nLc6Cer (R06230, EC 2.4.1.152, 2.4.1.-). Catalysed by 4-galactosyl-N-acetylglucosaminide 3-alpha-L-fucosyltransferase: FUT9; galactoside alpha-1,3-fucosyltransferase 4: FUT4.
  IV3Gala-nLc4-Cer => Type II B antigen. GDP-L-fucose + IV3Gala-nLc4-Cer <=> GDP + Type II B antigen (R06027, EC 2.4.1.-). Catalysed by galactoside 2-L-fucosyltransferase 1/2: FUT1, 103297656, FUT2.
  Paragloboside => IV2Fuc-nLc4Cer. GDP-L-fucose + Paragloboside <=> GDP + IV2Fuc-nLc4Cer (R06024, EC 2.4.1.69). Catalysed by galactoside 2-L-fucosyltransferase 1/2: FUT1, 103297656, FUT2.
  IV2Fuc-nLc4Cer => Type II B antigen. UDP-D-galactose + IV2Fuc-nLc4Cer <=> UDP + Type II B antigen (R06029, EC 2.4.1.37). Catalysed by histo-blood group ABO system transferase: ABO, 114226776.
  IV2Fuc-nLc4Cer => III3,IV2Fuc-nLc4Cer. GDP-L-fucose + IV2Fuc-nLc4Cer <=> GDP + III3,IV2Fuc-nLc4Cer (R06095, EC 2.4.1.152, 2.4.1.-). Catalysed by 4-galactosyl-N-acetylglucosaminide 3-alpha-L-fucosyltransferase: FUT9; galactoside alpha-1,3-fucosyltransferase 4: FUT4.
  IV2Fuc-nLc4Cer => Type II A antigen. UDP-N-acetyl-D-galactosamine + IV2Fuc-nLc4Cer <=> UDP + Type II A antigen (R06187, EC 2.4.1.40). Catalysed by histo-blood group ABO system transferase: ABO, 114226776.
  Paragloboside => III3Fuc-nLc4Cer. GDP-L-fucose + Paragloboside <=> GDP + III3Fuc-nLc4Cer (R06025, EC 2.4.1.152, 2.4.1.-). Catalysed by 4-galactosyl-N-acetylglucosaminide 3-alpha-L-fucosyltransferase: FUT9; galactoside alpha-1,3-fucosyltransferase 4: FUT4.
  Paragloboside => Sialyl-3-paragloboside. CMP-N-acetylneuraminate + Paragloboside <=> CMP + Sialyl-3-paragloboside (R06026, EC 2.4.3.6). Catalysed by N-acetyllactosaminide alpha-2,3-sialyltransferase (sialyltransferase 10): ST3GAL6.
  Sialyl-3-paragloboside => 3',8'-LD1. CMP-N-acetylneuraminate + Sialyl-3-paragloboside <=> CMP + 3',8'-LD1 (R06032, EC 2.4.3.8). Catalysed by alpha-N-acetylneuraminate alpha-2,8-sialyltransferase (sialyltransferase 8A): ST8SIA1 (103285148).
  Sialyl-3-paragloboside => IV3NeuAc,III3Fuc-nLc4Cer. GDP-L-fucose + Sialyl-3-paragloboside <=> GDP + IV3NeuAc,III3Fuc-nLc4Cer (R06075, EC 2.4.1.-). Catalysed by galactoside alpha-1,3-fucosyltransferase 4: FUT4; galactoside alpha-1,3-fucosyltransferase 7: FUT7 (103296093).
  Sialyl-3-paragloboside => IV4GalNAcb-SPG ganglioside. Sialyl-3-paragloboside + UDP-N-acetyl-D-galactosamine <=> IV4GalNAcb-SPG ganglioside + UDP (R13169, EC 2.4.1.165). Catalysed by beta-1,4-N-acetylgalactosaminyltransferase 2: B4GALNT2 (103297171).
  Paragloboside => IV4Gala-nLc4-Cer. UDP-D-galactose + Paragloboside <=> UDP + IV4Gala-nLc4-Cer (R11375, EC 2.4.1.228). Catalysed by lactosylceramide 4-alpha-galactosyltransferase: A4GALT (103298622).
  Paragloboside => PX2. UDP-N-acetyl-D-galactosamine + Paragloboside <=> UDP + PX2 (R11378, EC 2.4.1.79). Catalysed by galactosylgalactosylglucosylceramide beta-D-acetylgalactosaminyltransferase: B3GALNT1 (103286698).
  Gal-TypeIIA glycolipid => Type IIIH glycolipid. GDP-L-fucose + Gal-TypeIIA glycolipid <=> GDP + Type IIIH glycolipid (R06031, EC 2.4.1.69). Catalysed by galactoside 2-L-fucosyltransferase 1/2: FUT1, 103297656, FUT2.
  Type IIIH glycolipid => Type IIIA glycolipid. UDP-N-acetyl-D-galactosamine + Type IIIH glycolipid <=> UDP + Type IIIA glycolipid (R06197, EC 2.4.1.40). Catalysed by histo-blood group ABO system transferase: ABO, 114226776.
  nLc8Cer => (Gal)4 (Glc)1 (GlcNAc)3 (LFuc)1 (Cer)1. GDP-L-fucose + nLc8Cer <=> GDP + G00084 (R06039, EC 2.4.1.152, 2.4.1.-). Catalysed by 4-galactosyl-N-acetylglucosaminide 3-alpha-L-fucosyltransferase: FUT9; galactoside alpha-1,3-fucosyltransferase 4: FUT4.
  (Gal)4 (Glc)1 (GlcNAc)3 (LFuc)1 (Cer)1 => (Gal)4 (Glc)1 (GlcNAc)3 (LFuc)2 (Cer)1. GDP-L-fucose + G00084 <=> GDP + G00085 (R06222, EC 2.4.1.152, 2.4.1.-). Catalysed by 4-galactosyl-N-acetylglucosaminide 3-alpha-L-fucosyltransferase: FUT9; galactoside alpha-1,3-fucosyltransferase 4: FUT4.
  (Gal)4 (Glc)1 (GlcNAc)3 (LFuc)2 (Cer)1 => (Gal)4 (Glc)1 (GlcNAc)3 (LFuc)3 (Cer)1. GDP-L-fucose + G00085 <=> GDP + G00086 (R06224, EC 2.4.1.152, 2.4.1.-). Catalysed by 4-galactosyl-N-acetylglucosaminide 3-alpha-L-fucosyltransferase: FUT9; galactoside alpha-1,3-fucosyltransferase 4: FUT4.
  (Gal)4 (GalNAc)1 (Glc)1 (GlcNAc)2 (LFuc)1 (Cer)1 => (Gal)4 (GalNAc)1 (Glc)1 (GlcNAc)2 (LFuc)2 (Cer)1. GDP-L-fucose + G00073 <=> GDP + G00074 (R06041, EC 2.4.1.69). Catalysed by galactoside 2-L-fucosyltransferase 1/2: FUT1, 103297656, FUT2.
  (Gal)4 (GalNAc)1 (Glc)1 (GlcNAc)2 (LFuc)2 (Cer)1 => Type IIIAb. UDP-N-acetyl-D-galactosamine + G00074 <=> UDP + Type IIIAb (R06191, EC 2.4.1.40). Catalysed by histo-blood group ABO system transferase: ABO, 114226776.
  GDP-L-fucose + iso-nLc8Cer <=> GDP + Monofucosyllactoisooctaosylceramide (R06085, EC 2.4.1.69). Catalysed by galactoside 2-L-fucosyltransferase 1/2: FUT1, 103297656, FUT2.
  GDP-L-fucose + Monofucosyllactoisooctaosylceramide <=> GDP + G00079 (R06086, EC 2.4.1.69). Catalysed by galactoside 2-L-fucosyltransferase 1/2: FUT1, 103297656, FUT2.
  GDP-L-fucose + iso-nLc8Cer <=> GDP + Monofucosyllactoisooctaosylceramide (R06089, EC 2.4.1.69). Catalysed by galactoside 2-L-fucosyltransferase 1/2: FUT1, 103297656, FUT2.
  GDP-L-fucose + Monofucosyllactoisooctaosylceramide <=> GDP + G00079 (R06090, EC 2.4.1.69). Catalysed by galactoside 2-L-fucosyltransferase 1/2: FUT1, 103297656, FUT2.

Modules complete in this genome
  Glycosphingolipid biosynthesis, lacto-series, LacCer => Lc4Cer (M00070)
  Glycosphingolipid biosynthesis, neolacto-series, LacCer => nLc4Cer (M00071)
